Phosphatidylinositol phosphate biosynthesis in Micromonospora costi

Class: Phospholipid metabolism. Proteins placed by automatic annotation (unreviewed entries).

Member. Genes: D7193_00875 (A0A3B0A9B8)
  a CDP-1,2-diacyl-sn-glycerol + 1D-myo-inositol 3-phosphate = a 1,2-diacyl-sn-glycero-3-phospho-(1D-myo-inositol-3-phosphate) + CMP + H(+) [RHEA:60504]
  1,2-di-(9Z-octadecenoyl)-sn-glycero-3-cytidine-5'-diphosphate + 1D-myo-inositol 3-phosphate = 1,2-di-(9Z-octadecenoyl)-sn-glycero-3-phospho-(1D-myo-inositol-3-phosphate) + CMP + H(+) [RHEA:61216]
